# Hes3
Organism: Mus musculus (translated from human by orthology)
Identifier: A0A1W2P7Y8

Regulation collected from pathway and interaction resources:
- Nanog (Homeobox protein NANOG) induces transcription of Hes3 [ExTRI, NTNU.Curated; PMID 17611704]
- Pou5f1 (POU domain, class 5, transcription factor 1) induces transcription of Hes3 [ExTRI, NTNU.Curated; PMID 17611704]
- Smarca4 (SWI/SNF-related matrix-associated actin-dependent regulator of chromatin subfamily A member 4) regulates transcription of Hes3 [PAZAR; PMID 19505939]
- Sox2 induces transcription of Hes3 [ExTRI, NTNU.Curated; PMID 17611704]